One subsystem of Gut microbiome atlas model msp_1487, a genome-scale metabolic model of unclassified Clostridiales 2 (metagenomic species pangenome msp_1487): 9 reactions.
The model file names no subsystems; reactions are grouped by the subsystem or pathway that their identifiers have in BiGG, VMH, KEGG or MetaCyc, so a group may be only a fragment of its pathway.

- NADH + H+ + D-Glyceraldehyde -> NAD + Glycerol in the cytosol. Glycerol:NAD+ oxidoreductase (EC 1.1.1.1, 1.1.1.2, 1.1.1.21, 1.1.1.72), no gene assigned.
- NADPH + H+ + D-Glyceraldehyde -> NADP + Glycerol in the cytosol. Glycerol:NADP+ oxidoreductase (EC 1.1.1.1, 1.1.1.2, 1.1.1.21, 1.1.1.72), no gene assigned.
- H2O + Glyceride -> Carboxylic acid + H+ + Glycerol in the cytosol. Glycerol-ester acylhydrolase (EC 3.1.1.23, 3.1.1.79), no gene assigned.
- Glycerol-3-phosphate + Acyl-CoA -> CoA + 1-Acyl-sn-glycerol 3-phosphate in the cytosol. acyl-CoA:sn-glycerol-3-phosphate 1-O-acyltransferase (EC 2.3.1.15), no gene assigned.
- 1-Acyl-sn-glycerol 3-phosphate + Acyl-CoA -> CoA + 1,2-diacyl-sn-glycerol 3-phosphate in the cytosol. 1-acylglycerol-3-phosphate O-acyltransferase (EC 2.3.1.51), no gene assigned.
- ATP + 1,2-Diacyl-sn-glycerol -> ADP + 1,2-diacyl-sn-glycerol 3-phosphate in the cytosol. ATP:1,2-diacylglycerol 3-phosphotransferase (EC 2.7.1.107), no gene assigned.
- UDP-glucose + 1,2-Diacyl-sn-glycerol <-> UDP + Glcbeta1->3acyl2Gro in the cytosol. UDPglucose:1,2-diacylglycerol 3-D-glucosyltransferase (EC 2.4.1.157), no gene assigned.
- UDP-glucose + Glcbeta1->3acyl2Gro <-> UDP + Diglucosyl-diacylglycerol in the cytosol. Diglucosyl diacylglycerol synthase (EC 2.4.1.-), no gene assigned.
- Phosphatidylglycerol + Diglucosyl-diacylglycerol <-> 1,2-Diacyl-sn-glycerol + Glycerophosphoglycoglycerolipid in the cytosol. Phosphatidylglycerol:membrane-derived-oligosaccharide-D-glucose (EC 2.7.8.20), no gene assigned.

Subsystem: Glycerolipid metabolism